# Phosphotransferase system (PTS) - Clostridium beijerinckii NCIMB 8052
KEGG pathway cbe02060
Organism: Clostridium beijerinckii NCIMB 8052 (Prokaryotes > Bacteria > Clostridia > Clostridium)
Derived from the reference map by orthology, which does not show that the pathway is active here.
Class: Environmental Information Processing > Membrane transport

The phosphoenolpyruvate (PEP)-dependent phosphotransferase system (PTS) is a major mechanism used by bacteria for uptake of carbohydrates, particularly hexoses, hexitols, and disaccharides, where the source of energy is from PEP. The PTS consists of two general components, enzyme I (EI) and histidine phosphocarrier protein (HPr), and of membrane-bound sugar specific permeases (enzymes II). Each enzyme II (EII) complex consists of one or two hydrophobic integral membrane domains (domains C and D) and two hydrophilic domains (domains A and B). EII complexes may exist as distinct proteins or as a single multidomain protein. The PTS catalyzes the uptake of carbohydrates and their conversion into their respective phosphoesters during transport. There are four successive phosphoryl transfers in the PTS. Initial autophosphorylation of EI, using PEP as a substrate, is followed by transfer of the phosphoryl group from EI to HPr. EIIA catalyzes the self-phosphoryl transfer from HPr after which the phosphoryl group is transferred to histidine or cysteine residues of EIIB. The sugar is transported through the membrane-bound EIIC and is phosphorylated by the appropriate sugar-specific EIIB.

Interactions and regulation (reference wiring, genes placed by orthology):
  Cbei_0196 [ptsI] activates Cbei_1219 [ptsH] by phosphorylation.
  Cbei_1219 [ptsH] activates Cbei_4982 [crr] group (Cbei_4982 [crr], Cbei_3768 [crr], Cbei_5017 [crr], Cbei_4706 [crr], Cbei_4804 [crr], Cbei_4533 [crr]), Cbei_4532 [nagE], the complex of Cbei_5019 [malX]/Cbei_4983 [malX] + Cbei_4982 [crr] group, Cbei_3772 [scrA]/Cbei_1918 [scrA]/Cbei_5012 [scrA], Cbei_4846 [bglF] group (Cbei_4846 [bglF], Cbei_3273 [bglF], Cbei_2833 [bglF], Cbei_4838 [bglF]), the complex of Cbei_0699 [ascF] + Cbei_4982 [crr] group, the complex of Cbei_2320 [treB] + Cbei_4982 [crr] group, Cbei_4982 [crr] group, the complex of Cbei_2665 [celB] group (Cbei_2665 [celB], Cbei_4535 [celB], Cbei_4634 [celB], Cbei_2707 [celB], Cbei_0950 [celB], Cbei_4638 [celB], Cbei_1478 [celB], Cbei_3813 [celB], Cbei_4683 [celB]) + Cbei_0758 [celA] group (Cbei_0758 [celA], Cbei_1476 [celA], Cbei_4635 [celA], Cbei_4639 [celA], Cbei_4684 [celA], Cbei_4538 [celA], Cbei_2666 [celA], Cbei_2708 [celA], Cbei_0951 [celA], Cbei_3812 [celA], Cbei_2187 [celA]) + Cbei_4685 [celC] group (Cbei_4685 [celC], Cbei_4537 [celC], Cbei_0380 [celC], Cbei_4640 [celC], Cbei_3811 [celC], Cbei_0952 [celC], Cbei_2663 [celC], Cbei_2709 [celC], Cbei_4636 [celC], Cbei_1475 [celC]), Cbei_0244 [cmtB] group (Cbei_0244 [cmtB], Cbei_0525 [cmtB], Cbei_0242 [mtlA], Cbei_0527 [mtlA]), the complex of Cbei_0713 [manZ]/Cbei_3871 [manZ]/Cbei_4911 [manZ] + Cbei_0712 [manY] group (Cbei_0712 [manY], Cbei_4558 [manY], Cbei_3872 [manY], Cbei_4912 [manY]) + Cbei_3874 [manXa] group (Cbei_3874 [manXa], Cbei_4914 [manXa], Cbei_3344 [manXa], Cbei_0963 [manXa], Cbei_2199 [manXa], Cbei_2903 [manXa], Cbei_0711 [manX], Cbei_3873 [manX], Cbei_4913 [manX], Cbei_1840 [manX], Cbei_2902 [manX]), Cbei_2905 [agaF], the complex of Cbei_2908 [agaB] + Cbei_2905 [agaF] + Cbei_2906 [agaD] + Cbei_2907 [agaC], the complex of Cbei_0337 [srlE] + Cbei_0339 [srlB] + Cbei_0336 [srlA], the complex of Cbei_2499 [gatB]/Cbei_0542 [gatB]/Cbei_0221 [gatB] + Cbei_0222 [gatC]/Cbei_0543 [gatC]/Cbei_2500 [gatC] + Cbei_0220 [gatA]/Cbei_2498 [gatA]/Cbei_0541 [gatA], the complex of Cbei_2739 [ulaA]/Cbei_3367 [ulaA] + Cbei_2741 [ulaC] + Cbei_2740 [ulaB], the complex of Cbei_2196 [dgaD] + Cbei_2195 [dgaC], the complex of Cbei_0958 [gfrD]/Cbei_0966 [gfrD]/Cbei_4557 [gfrD] + Cbei_0957 [gfrC]/Cbei_0965 [gfrC] + Cbei_0956 [gfrB]/Cbei_0964 [gfrB]/Cbei_4559 [gfrB] + Cbei_0955 [gfrA]/Cbei_4560 [gfrA] and Cbei_0751 [ptsG] by phosphorylation.
  Cbei_4982 [crr] group is linked to D-Glucose 6-phosphate (relation type not given).
  The complex of Cbei_0713 [manZ]/Cbei_3871 [manZ]/Cbei_4911 [manZ] + Cbei_0712 [manY] group + Cbei_3874 [manXa] group is linked to D-Mannose 6-phosphate (relation type not given).
  Cbei_0751 [ptsG] is linked to D-Glucose 6-phosphate (relation type not given).
  Cbei_4532 [nagE] is linked to N-Acetyl-D-glucosamine 6-phosphate (relation type not given).
  The complex of Cbei_5019 [malX]/Cbei_4983 [malX] + Cbei_4982 [crr] group is linked to Maltose 6'-phosphate/D-Glucose 6-phosphate (relation type not given).
  The complex of Cbei_0958 [gfrD]/Cbei_0966 [gfrD]/Cbei_4557 [gfrD] + Cbei_0957 [gfrC]/Cbei_0965 [gfrC] + Cbei_0956 [gfrB]/Cbei_0964 [gfrB]/Cbei_4559 [gfrB] + Cbei_0955 [gfrA]/Cbei_4560 [gfrA] is linked to Fructoselysine 6-phosphate/Glucoselysine-6-phosphate (relation type not given).
  Cbei_4846 [bglF] group is linked to Arbutin 6-phosphate/Salicin 6-phosphate (relation type not given).
  Cbei_3772 [scrA]/Cbei_1918 [scrA]/Cbei_5012 [scrA] is linked to Sucrose 6-phosphate (relation type not given).
  The complex of Cbei_0699 [ascF] + Cbei_4982 [crr] group is linked to Arbutin 6-phosphate/Salicin 6-phosphate/6-Phospho-beta-D-glucosyl-(1,4)-D-glucose (relation type not given).
  The complex of Cbei_2908 [agaB] + Cbei_2905 [agaF] + Cbei_2906 [agaD] + Cbei_2907 [agaC] is linked to D-Galactosamine 6-phosphate (relation type not given).
  Cbei_2905 [agaF] is linked to N-Acetyl-D-galactosamine 6-phosphate (relation type not given).
  Cbei_4982 [crr] group is linked to N-Acetylmuramic acid 6-phosphate (relation type not given).
  The complex of Cbei_2320 [treB] + Cbei_4982 [crr] group is linked to alpha,alpha'-Trehalose 6-phosphate (relation type not given).
  The complex of Cbei_2196 [dgaD] + Cbei_2195 [dgaC] is linked to D-Glucosaminate-6-phosphate (relation type not given).
  The complex of Cbei_2499 [gatB]/Cbei_0542 [gatB]/Cbei_0221 [gatB] + Cbei_0222 [gatC]/Cbei_0543 [gatC]/Cbei_2500 [gatC] + Cbei_0220 [gatA]/Cbei_2498 [gatA]/Cbei_0541 [gatA] is linked to Galactitol 1-phosphate (relation type not given).
  The complex of Cbei_0337 [srlE] + Cbei_0339 [srlB] + Cbei_0336 [srlA] is linked to Sorbitol 6-phosphate (relation type not given).
  Cbei_0244 [cmtB] group is linked to D-Mannitol 1-phosphate (relation type not given).
  The complex of Cbei_2739 [ulaA]/Cbei_3367 [ulaA] + Cbei_2741 [ulaC] + Cbei_2740 [ulaB] is linked to L-Ascorbate 6-phosphate (relation type not given).
  The complex of Cbei_2665 [celB] group + Cbei_0758 [celA] group + Cbei_4685 [celC] group is linked to N,N'-Diacetylchitobiose 6'-phosphate/6-Phospho-beta-D-glucosyl-(1,4)-D-glucose (relation type not given).
  Cbei_1219 [ptsH] activates Cbei_1844 [fruA] by phosphorylation.
  D-Glucose is linked to Cbei_4982 [crr] group (relation type not given).
  D-Mannose is linked to the complex of Cbei_0713 [manZ]/Cbei_3871 [manZ]/Cbei_4911 [manZ] + Cbei_0712 [manY] group + Cbei_3874 [manXa] group (relation type not given).
  Cbei_1843 [fruK] is linked to beta-D-Fructose 1,6-bisphosphate (relation type not given).
  N-Acetyl-D-glucosamine is linked to Cbei_4532 [nagE] (relation type not given).
  Maltose/D-Glucose is linked to the complex of Cbei_5019 [malX]/Cbei_4983 [malX] + Cbei_4982 [crr] group (relation type not given).
  D-Glucose/D-Glucoside is linked to Cbei_0751 [ptsG] (relation type not given).
  Fructoselysine/Glucoselysine is linked to the complex of Cbei_0958 [gfrD]/Cbei_0966 [gfrD]/Cbei_4557 [gfrD] + Cbei_0957 [gfrC]/Cbei_0965 [gfrC] + Cbei_0956 [gfrB]/Cbei_0964 [gfrB]/Cbei_4559 [gfrB] + Cbei_0955 [gfrA]/Cbei_4560 [gfrA] (relation type not given).
  Sucrose is linked to Cbei_3772 [scrA]/Cbei_1918 [scrA]/Cbei_5012 [scrA] (relation type not given).
  Arbutin/Salicin is linked to Cbei_4846 [bglF] group (relation type not given).
  Arbutin/Salicin/Cellobiose is linked to the complex of Cbei_0699 [ascF] + Cbei_4982 [crr] group (relation type not given).
  N-Acetyl-D-galactosamine is linked to Cbei_2905 [agaF] (relation type not given).
  D-Galactosamine is linked to the complex of Cbei_2908 [agaB] + Cbei_2905 [agaF] + Cbei_2906 [agaD] + Cbei_2907 [agaC] (relation type not given).
  alpha,alpha-Trehalose is linked to the complex of Cbei_2320 [treB] + Cbei_4982 [crr] group (relation type not given).
  N-Acetylmuramate is linked to Cbei_4982 [crr] group (relation type not given).
  D-Sorbitol is linked to the complex of Cbei_0337 [srlE] + Cbei_0339 [srlB] + Cbei_0336 [srlA] (relation type not given).
  Galactitol is linked to the complex of Cbei_2499 [gatB]/Cbei_0542 [gatB]/Cbei_0221 [gatB] + Cbei_0222 [gatC]/Cbei_0543 [gatC]/Cbei_2500 [gatC] + Cbei_0220 [gatA]/Cbei_2498 [gatA]/Cbei_0541 [gatA] (relation type not given).
  2-Amino-2-deoxy-D-gluconate is linked to the complex of Cbei_2196 [dgaD] + Cbei_2195 [dgaC] (relation type not given).
  Mannitol is linked to Cbei_0244 [cmtB] group (relation type not given).
  Ascorbate is linked to the complex of Cbei_2739 [ulaA]/Cbei_3367 [ulaA] + Cbei_2741 [ulaC] + Cbei_2740 [ulaB] (relation type not given).
  Cellobiose/Chitobiose is linked to the complex of Cbei_2665 [celB] group + Cbei_0758 [celA] group + Cbei_4685 [celC] group (relation type not given).

Genes:
  Cbei_0196: phosphoenolpyruvate-protein phosphotransferase [K08483; EC 2.7.3.9]
  Cbei_1219: Phosphotransferase system, phosphocarrier protein HPr [K02784]
  Cbei_0751: PTS system, glucose subfamily, IIA subunit [K20118; EC 2.7.1.199]
  Cbei_4982: PTS system, glucose subfamily, IIA subunit [K02777; EC 2.7.1.-]
  Cbei_3768: PTS system, glucose subfamily, IIA subunit [K02777; EC 2.7.1.-]
  Cbei_5017: PTS system, glucose subfamily, IIA subunit [K02777; EC 2.7.1.-]
  Cbei_4706: PTS system, glucose subfamily, IIA subunit [K02777; EC 2.7.1.-]
  Cbei_4804: PTS system, glucose subfamily, IIA subunit [K02777; EC 2.7.1.-]
  Cbei_4533: PTS system, glucose subfamily, IIA subunit [K02777; EC 2.7.1.-]
  Cbei_4532: PTS system, N-acetylglucosamine-specific IIBC subunit [K02804; EC 2.7.1.193]
  Cbei_5019: PTS system, glucose-like IIB subunint [K02791; EC 2.7.1.199, 2.7.1.208]
  Cbei_4983: PTS system, glucose-like IIB subunint [K02791; EC 2.7.1.199, 2.7.1.208]
  Cbei_3772: PTS system, glucose-like IIB subunint [K02810; EC 2.7.1.211]
  Cbei_1918: phosphotransferase system, EIIC [K02810; EC 2.7.1.211]
  Cbei_5012: PTS system, sucrose-specific IIBC subunit [K02810; EC 2.7.1.211]
  Cbei_4846: PTS system, beta-glucoside-specific IIABC subunit [K02757; EC 2.7.1.-]
  Cbei_3273: PTS system, beta-glucoside-specific IIABC subunit [K02757; EC 2.7.1.-]
  Cbei_2833: PTS system, beta-glucoside-specific IIABC subunit [K02757; EC 2.7.1.-]
  Cbei_4838: PTS system, glucose subfamily, IIA subunit [K02757; EC 2.7.1.-]
  Cbei_0699: phosphotransferase system, EIIC [K02753; EC 2.7.1.-]
  Cbei_4705: PTS system, alpha-glucoside-specific IIBC subunit [K02750; EC 2.7.1.208, 2.7.1.-]
  Cbei_4806: phosphotransferase system, EIIC [K02750; EC 2.7.1.208, 2.7.1.-]
  Cbei_4977: PTS system, glucose-like IIB subunint [K02750; EC 2.7.1.208, 2.7.1.-]
  Cbei_2320: PTS system, trehalose-specific IIBC subunit [K02819; EC 2.7.1.201]
  Cbei_0244: phosphoenolpyruvate-dependent sugar phosphotransferase system, EIIA 2 [K02798; EC 2.7.1.197]
  Cbei_0525: putative PTS IIA-like nitrogen-regulatory protein PtsN [K02798; EC 2.7.1.197]
  Cbei_0242: PTS system, mannitol-specific IIC subunit [K02800; EC 2.7.1.197]
  Cbei_0527: PTS system, mannitol-specific IIC subunit [K02800; EC 2.7.1.197]
  Cbei_4685: phosphotransferase system PTS, lactose/cellobiose-specific IIA subunit [K02759; EC 2.7.1.196, 2.7.1.205]
  Cbei_4537: phosphotransferase system PTS, lactose/cellobiose-specific IIA subunit [K02759; EC 2.7.1.196, 2.7.1.205]
  Cbei_0380: phosphotransferase system PTS, lactose/cellobiose-specific IIA subunit [K02759; EC 2.7.1.196, 2.7.1.205]
  Cbei_4640: phosphotransferase system PTS, lactose/cellobiose-specific IIA subunit [K02759; EC 2.7.1.196, 2.7.1.205]
  Cbei_3811: phosphotransferase system PTS, lactose/cellobiose-specific IIA subunit [K02759; EC 2.7.1.196, 2.7.1.205]
  Cbei_0952: phosphotransferase system PTS, lactose/cellobiose-specific IIA subunit [K02759; EC 2.7.1.196, 2.7.1.205]
  Cbei_2663: phosphotransferase system PTS, lactose/cellobiose-specific IIA subunit [K02759; EC 2.7.1.196, 2.7.1.205]
  Cbei_2709: phosphotransferase system PTS, lactose/cellobiose-specific IIA subunit [K02759; EC 2.7.1.196, 2.7.1.205]
  Cbei_4636: phosphotransferase system PTS, lactose/cellobiose-specific IIA subunit [K02759; EC 2.7.1.196, 2.7.1.205]
  Cbei_1475: phosphotransferase system PTS, lactose/cellobiose-specific IIA subunit [K02759; EC 2.7.1.196, 2.7.1.205]
  Cbei_0758: phosphotransferase system, lactose/cellobiose-specific IIB subunit [K02760; EC 2.7.1.196, 2.7.1.205]
  Cbei_1476: phosphotransferase system, lactose/cellobiose-specific IIB subunit [K02760; EC 2.7.1.196, 2.7.1.205]
  Cbei_4635: phosphotransferase system, lactose/cellobiose-specific IIB subunit [K02760; EC 2.7.1.196, 2.7.1.205]
  Cbei_4639: phosphotransferase system, lactose/cellobiose-specific IIB subunit [K02760; EC 2.7.1.196, 2.7.1.205]
  Cbei_4684: phosphotransferase system, lactose/cellobiose-specific IIB subunit [K02760; EC 2.7.1.196, 2.7.1.205]
  Cbei_4538: phosphotransferase system, lactose/cellobiose-specific IIB subunit [K02760; EC 2.7.1.196, 2.7.1.205]
  Cbei_2666: phosphotransferase system, lactose/cellobiose-specific IIB subunit [K02760; EC 2.7.1.196, 2.7.1.205]
  Cbei_2708: phosphotransferase system, lactose/cellobiose-specific IIB subunit [K02760; EC 2.7.1.196, 2.7.1.205]
  Cbei_0951: phosphotransferase system, lactose/cellobiose-specific IIB subunit [K02760; EC 2.7.1.196, 2.7.1.205]
  Cbei_3812: phosphotransferase system, lactose/cellobiose-specific IIB subunit [K02760; EC 2.7.1.196, 2.7.1.205]
  Cbei_2187: hypothetical protein [K02760; EC 2.7.1.196, 2.7.1.205]
  Cbei_2665: PTS system, lactose/cellobiose family IIC subunit [K02761]
  Cbei_4535: PTS system, lactose/cellobiose family IIC subunit [K02761]
  Cbei_4634: PTS system, lactose/cellobiose family IIC subunit [K02761]
  Cbei_2707: PTS system, lactose/cellobiose family IIC subunit [K02761]
  Cbei_0950: PTS system, lactose/cellobiose family IIC subunit [K02761]
  Cbei_4638: PTS system, lactose/cellobiose family IIC subunit [K02761]
  Cbei_1478: PTS system, lactose/cellobiose family IIC subunit [K02761]
  Cbei_3813: PTS system, lactose/cellobiose family IIC subunit [K02761]
  Cbei_4683: PTS system, lactose/cellobiose family IIC subunit [K02761]
  Cbei_3874: PTS system, mannose/fructose/sorbose family, IIA subunit [K02793; EC 2.7.1.191]
  Cbei_4914: PTS system, mannose/fructose/sorbose family, IIA subunit [K02793; EC 2.7.1.191]
  Cbei_3344: PTS system, mannose/fructose/sorbose family, IIA subunit [K02793; EC 2.7.1.191]
  Cbei_0963: PTS system fructose subfamily IIA component [K02793; EC 2.7.1.191]
  Cbei_2199: PTS system fructose subfamily IIA component [K02793; EC 2.7.1.191]
  Cbei_2903: PTS system fructose subfamily IIA component [K02793; EC 2.7.1.191]
  Cbei_0711: PTS system, mannose/fructose/sorbose family, IIA subunit [K02794; EC 2.7.1.191]
  Cbei_3873: PTS system, mannose/fructose/sorbose family, IIB subunit [K02794; EC 2.7.1.191]
  Cbei_4913: PTS system, mannose/fructose/sorbose family, IIB subunit [K02794; EC 2.7.1.191]
  Cbei_1840: PTS system, mannose/fructose/sorbose family, IIB subunit [K02794; EC 2.7.1.191]
  Cbei_2902: PTS system sorbose subfamily IIB component [K02794; EC 2.7.1.191]
  Cbei_0712: phosphotransferase system PTS, sorbose-specific IIC subunit [K02795]
  Cbei_4558: phosphotransferase system PTS, sorbose-specific IIC subunit [K02795]
  Cbei_3872: PTS system, mannose/fructose/sorbose family, IIC subunit [K02795]
  Cbei_4912: PTS system, mannose/fructose/sorbose family, IIC subunit [K02795]
  Cbei_0713: PTS system, mannose/fructose/sorbose family, IID subunit [K02796]
  Cbei_3871: PTS system, mannose/fructose/sorbose family, IID subunit [K02796]
  Cbei_4911: PTS system, mannose/fructose/sorbose family, IID subunit [K02796]
  Cbei_0955: PTS system fructose subfamily IIA component [K19506; EC 2.7.1.-]
  Cbei_4560: PTS system fructose subfamily IIA component [K19506; EC 2.7.1.-]
  Cbei_0956: PTS system sorbose subfamily IIB component [K19507; EC 2.7.1.-]
  Cbei_0964: PTS system sorbose subfamily IIB component [K19507; EC 2.7.1.-]
  Cbei_4559: PTS system sorbose subfamily IIB component [K19507; EC 2.7.1.-]
  Cbei_0957: phosphotransferase system PTS, sorbose-specific IIC subunit [K19508]
  Cbei_0965: phosphotransferase system PTS, sorbose-specific IIC subunit [K19508]
  Cbei_0958: PTS system mannose/fructose/sorbose family IID component [K19509]
  Cbei_0966: PTS system mannose/fructose/sorbose family IID component [K19509]
  Cbei_4557: PTS system mannose/fructose/sorbose family IID component [K19509]
  Cbei_2905: PTS system fructose subfamily IIA component [K02744; EC 2.7.1.-]
  Cbei_2908: PTS system, mannose/fructose/sorbose family, IIB subunit [K10984; EC 2.7.1.-]
  Cbei_2907: phosphotransferase system PTS, sorbose-specific IIC subunit [K10985]
  Cbei_2906: PTS system, mannose/fructose/sorbose family, IID subunit [K10986]
  Cbei_2195: phosphotransferase system PTS, sorbose-specific IIC subunit [K17466]
  Cbei_2196: PTS system mannose/fructose/sorbose family IID component [K17467]
  Cbei_0339: PTS system, glucitol/sorbitol-specific IIA subunit [K02781; EC 2.7.1.198]
  Cbei_0337: PTS system, glucitol/sorbitol-specific, IIBC subunit [K02782; EC 2.7.1.198]
  Cbei_0336: PTS system, glucitol/sorbitol-specific, IIC subunit [K02783]
  Cbei_0220: putative PTS IIA-like nitrogen-regulatory protein PtsN [K02773; EC 2.7.1.200]
  Cbei_2498: putative PTS IIA-like nitrogen-regulatory protein PtsN [K02773; EC 2.7.1.200]
  Cbei_0541: putative PTS IIA-like nitrogen-regulatory protein PtsN [K02773; EC 2.7.1.200]
  Cbei_2499: phosphotransferase system, lactose/cellobiose-specific IIB subunit [K02774; EC 2.7.1.200]
  Cbei_0542: PTS system, galactitol-specific IIB component, putative [K02774; EC 2.7.1.200]
  Cbei_0221: phosphotransferase system, lactose/cellobiose-specific IIB subunit [K02774; EC 2.7.1.200]
  Cbei_0222: PTS system, galactitol-specific IIC subunit [K02775]
  Cbei_0543: PTS system Galactitol-specific IIC component [K02775]
  Cbei_2500: PTS system Galactitol-specific IIC component [K02775]
  Cbei_2741: putative PTS IIA-like nitrogen-regulatory protein PtsN [K02821; EC 2.7.1.194]
  Cbei_2740: phosphotransferase system, lactose/cellobiose-specific IIB subunit [K02822; EC 2.7.1.194]
  Cbei_2739: putative sugar-specific permease, SgaT/UlaA [K03475]
  Cbei_3367: putative sugar-specific permease, SgaT/UlaA [K03475]
  Cbei_1844: PTS system, fructose subfamily, IIC subunit [K02770; EC 2.7.1.202]
  Cbei_1843: 1-phosphofructokinase [K00882; EC 2.7.1.56]
